Pathway: Carbon fixation pathways in prokaryotes - Saliniradius amylolyticus
KEGG pathway salh00720
Organism: Saliniradius amylolyticus (Prokaryotes > Bacteria > other Gammaproteobacteria > Saliniradius)
Derived from the reference map by orthology, which does not show that the pathway is active here.
Class: Metabolism > Energy metabolism

Carbon fixation is an important pathway for autotrophs living in various environments. Plants and cyanobacteria fix CO2 as organic compounds using solar energy mainly by the reductive pentose phosphate cycle (also called Calvin cycle, Calvin-Benson cycle, or Calvin-Benson-Bassham cycle). There are, at least, five additional carbon fixation pathways known to exist in autotrophic bacteria and archaea, which differ in reducing compounds, energy source, and oxygen sensitivity of enzymes. (i) The reductive citric acid cycle (Arnon-Buchanan cycle) is found in microaerophiles and anaerobes, such as green sulfur bacteria. In one complete turn of this cycle, four molecules of CO2 are fixed by the enzymes that are sensitive to oxygen, resulting in the production of one molecule of oxaloacetate, which is itself an intermediate of the cycle. (ii) The reductive acetyl-CoA pathway (Wood-Ljungdahl pathway) is found in strictly anaerobic bacteria and archaea (Proteobacteria, Planctomycetes, Spirochaetes, and Euryarchaeota), some of which are methane-forming. A bifunctional enzyme, carbon monoxide dehydrogenase/acetyl-CoA synthase, catalyzes the reactions from CO2 to CO and from CO2 to a methyl group, and then to generate acetyl-CoA. (iii) The 3-hydroxypropionate bicycle is found in some green non-sulphur bacteria of the family Chloroflexaceae. In one complete turn of this bicycle, three molecules of bicarbonate are converted into one molecule of pyruvate. In addition, this bicycle provides the secondary benefit of useful intermediates for biosynthesis: acetyl-CoA, glyoxylate, and succinyl-CoA. (iv) The hydroxypropionate-hydroxybutyrate cycle is found in aerobic Crenarchaeota, Acidianus, Metallosphaera, and Sulfolobales. Some of the intermediates and the carboxylation reactions are the same as in the 3-hydroxypropionate bicycle. One complete turn of this cycle generates two molecules of acetyl-CoA, one of which is reutilized in the the cycle and the other is removed for cell material biosynthesis. (v) The dicarboxylate-hydroxybutyrate cycle was named after its intermediates: succinate (a kind of dicarboxylate) and hydroxybutyrate. This cycle has been found only in Ignicoccus hospitals, a strictly anaerobic hyperthermophilic archaea. Recent genome study suggests that this cycle may exist in Desulfurococcales (to which Ignicoccus belongs) and Thermoproteales (a taxon close to the origin of archaea). The first half of the cycle, from acetyl-CoA to succinate-CoA, corresponds to the reductive citric acid cycle and the latter half of the cycle, from succinate-CoA to two molecules of acetyl-CoA, corresponds to the hydroxypropionate-hydroxybutyrate cycle.

Reductive citrate cycle (Arnon-Buchanan cycle) (module M00173, partly present)
1) Acetyl-CoA => Pyruvate. Reaction R01196 or R10866. No gene is listed for this step.
2) Pyruvate => Phosphoenolpyruvate. ATP + Pyruvate + H2O <=> AMP + Phosphoenolpyruvate + Orthophosphate (R00199, EC 2.7.9.2). Catalysed by pyruvate, water dikinase: ppsA (HMF8227_01343).
3) Phosphoenolpyruvate => Oxaloacetate. Orthophosphate + Oxaloacetate <=> H2O + Phosphoenolpyruvate + CO2 (R00345, EC 4.1.1.31). Catalysed by phosphoenolpyruvate carboxylase: HMF8227_01760.
4) Oxaloacetate => (S)-Malate. (S)-Malate + NAD+ <=> Oxaloacetate + NADH + H+ (R00342, EC 1.1.1.37). Catalysed by malate dehydrogenase: HMF8227_02601.
5) (S)-Malate <=> Fumarate. (S)-Malate <=> Fumarate + H2O (R01082, EC 4.2.1.2). Catalysed by fumarate hydratase, class I: fumA (HMF8227_01781); fumarate hydratase, class II: fumC (HMF8227_00614).
6) Fumarate <=> Succinate. Quinone + Succinate <=> Hydroquinone + Fumarate (R02164, EC 1.3.5.1). Catalysed by succinate dehydrogenase flavoprotein subunit: sdhA (HMF8227_01280); succinate dehydrogenase iron-sulfur subunit: sdhB (HMF8227_01281); succinate dehydrogenase cytochrome b subunit: HMF8227_01278; succinate dehydrogenase membrane anchor subunit: HMF8227_01279.
7) Succinate => Succinyl-CoA. ATP + Succinate + CoA <=> ADP + Orthophosphate + Succinyl-CoA (R00405, EC 6.2.1.5). Catalysed by succinyl-CoA synthetase alpha subunit: sucD (HMF8227_01285); succinyl-CoA synthetase beta subunit: sucC (HMF8227_01284).
8) Succinyl-CoA => 2-Oxoglutarate. Reaction R01197. No gene is listed for this step.
9) 2-Oxoglutarate => Isocitrate. Isocitrate + NADP+ <=> 2-Oxoglutarate + CO2 + NADPH + H+ (R00267, EC 1.1.1.42). Catalysed by isocitrate dehydrogenase: HMF8227_01617.
10) Isocitrate => cis-Aconitate. Isocitrate <=> cis-Aconitate + H2O (R01900, EC 4.2.1.3). Catalysed by aconitate hydratase: HMF8227_00615; aconitate hydratase 2 / 2-methylisocitrate dehydratase: acnB (HMF8227_02441).
11) cis-Aconitate => Citrate. Citrate <=> cis-Aconitate + H2O (R01325, EC 4.2.1.3). Catalysed by aconitate hydratase: HMF8227_00615; aconitate hydratase 2 / 2-methylisocitrate dehydratase: acnB.
12) Citrate => (3S)-Citryl-CoA. Reaction R01322. No gene is listed for this step.
13) (3S)-Citryl-CoA => Oxaloacetate + Acetyl-CoA. Reaction R00354. No gene is listed for this step.

Further reactions
- Acetyl-CoA => Malonyl-CoA. ATP + Acetyl-CoA + HCO3- <=> ADP + Orthophosphate + Malonyl-CoA (R00742, EC 6.4.1.2). Catalysed by acetyl-CoA carboxylase, biotin carboxylase subunit: accC (HMF8227_02847); acetyl-CoA carboxylase carboxyl transferase subunit alpha: accA (HMF8227_02138); acetyl-CoA carboxylase carboxyl transferase subunit beta: accD (HMF8227_01951); acetyl-CoA carboxylase biotin carboxyl carrier protein: HMF8227_02846.
- Acetoacetyl-CoA => Acetyl-CoA. 2 Acetyl-CoA <=> CoA + Acetoacetyl-CoA (R00238, EC 2.3.1.9). Catalysed by acetyl-CoA C-acetyltransferase: atoB (HMF8227_00690), HMF8227_01315.
- 10-Formyltetrahydrofolate => 5,10-Methenyltetrahydrofolate. 5,10-Methenyltetrahydrofolate + H2O <=> 10-Formyltetrahydrofolate + H+ (R01655, EC 3.5.4.9). Catalysed by methylenetetrahydrofolate dehydrogenase (NADP+) / methenyltetrahydrofolate cyclohydrolase: folD (HMF8227_02125).
- 5,10-Methenyltetrahydrofolate => 5,10-Methylenetetrahydrofolate. 5,10-Methylenetetrahydrofolate + NADP+ <=> 5,10-Methenyltetrahydrofolate + NADPH (R01220, EC 1.5.1.5). Catalysed by methylenetetrahydrofolate dehydrogenase (NADP+) / methenyltetrahydrofolate cyclohydrolase: folD.
- 5,10-Methylenetetrahydrofolate => 5-Methyltetrahydrofolate. 5-Methyltetrahydrofolate + NAD+ <=> 5,10-Methylenetetrahydrofolate + NADH + H+ (R07168, EC 1.5.1.54). Catalysed by methylenetetrahydrofolate reductase (NADH): metF (HMF8227_00328), HMF8227_02084.
- Acetate => Acetyl-CoA. ATP + Acetate + CoA <=> AMP + Diphosphate + Acetyl-CoA (R00235, EC 6.2.1.1). Catalysed by acetyl-CoA synthetase: acsS (HMF8227_01265).
